16bestgem Fragilariopsis cylindrus: H. pylori 26695 O-antigen biosynthesis
Organism: Fragilariopsis cylindrus
3 reactions and 1 gene.

reaction | equation | compartment | EC | gene rule | PMID
RXN2DNV-27 | UDP-α-D-galactose + α-D-GlcNAc-(1→2)-[α-D,D-Hep-(1→3)]3-α-D-Glu-(1→3)-[α-D-Glu-(1→6)]3-α-D,D-Hep-(1→3)-β-L-Fuc-(1→3)-α-D-GlcNAc-diphospho-ditrans,octacis-undecaprenol => β-D-Gal-(1→4)-α-D-GlcNAc-(1→2)-[α-D,D-Hep-(1→3)]3-α-D-Glu-(1→3)-[α-D-Glu-(1→6)]3-α-D,D-Hep-(1→3)-β-L-Fuc-(1→3)-α-D-GlcNAc-diphospho-ditrans,octacis-undecaprenol + H+ + UDP | cytosol | - | FRACYDRAFT_159082 | -
RXN2DNV-30 | UDP-α-D-galactose + α-D-GlcNAc-(1→2)-β-D-Gal-(1→4)-[α-L-Fuc-(1→3)]-α-D-GlcNAc-(1→2)-[α-D,D-Hep-(1→3)]3-α-D-Glu-(1→3)-[α-D-Glu-(1→6)]3-α-D,D-Hep-(1→3)-β-L-Fuc-(1→3)-α-D-GlcNAc-diphospho-ditrans,octacis-undecaprenol => β-D-Gal-(1→4)-α-D-GlcNAc-(1→2)-β-D-Gal-(1→4)-[α-L-Fuc-(1→3)]-α-D-GlcNAc-(1→2)-[α-D,D-Hep-(1→3)]3-α-D-Glu-(1→3)-[α-D-Glu-(1→6)]3-α-D,D-Hep-(1→3)-β-L-Fuc-(1→3)-α-D-GlcNAc-diphospho-ditrans,octacis-undecaprenol + H+ + UDP | cytosol | - | FRACYDRAFT_159082 | -
RXN2DNV-33 | UDP-α-D-galactose + β-D-GlcNAc-(1→3)-{β-D-Gal-(1→4)-[α-L-Fuc-(1→3)]-α-D-GlcNAc-(1→2)}2-[α-D,D-Hep-(1→3)]3-α-D-Glu-(1→3)-[α-D-Glu-(1→6)]3-α-D,D-Hep-(1→3)-β-L-Fuc-(1→3)-α-D-GlcNAc-diphospho-ditrans,octacis-undecaprenol => β-D-Gal-(1→4)-β-D-GlcNAc-(1→3)-{β-D-Gal-(1→4)-[α-L-Fuc-(1→3)]-α-D-GlcNAc-(1→2)}2-[α-D,D-Hep-(1→3)]3-α-D-Glu-(1→3)-[α-D-Glu-(1→6)]3-α-D,D-Hep-(1→3)-β-L-Fuc-(1→3)-α-D-GlcNAc-diphospho-ditrans,octacis-undecaprenol + H+ + UDP | cytosol | - | FRACYDRAFT_159082 | -